AMP biosynthesis via salvage pathway in Helicobacter brantae

Class: Purine metabolism. Proteins placed by automatic annotation (unreviewed entries).

Sub-pathway: AMP from ADP
Step 1 of 1: adenylate kinase (EC 2.7.4.3). Genes: adk (CQA58_04895, A0A3D8J0D7)
  AMP + ATP = 2 ADP [RHEA:12973]

Sub-pathway: AMP from adenine
Step 1 of 1: adenine phosphoribosyltransferase (EC 2.4.2.7). Genes: apt (CQA58_07485, A0A3D8IV48)
  AMP + diphosphate = 5-phospho-alpha-D-ribose 1-diphosphate + adenine [RHEA:16609]
